One subsystem of EMBL GEMs Eubacterium coprostanoligenes ATCC 51222, a genome-scale metabolic model of Eubacterium coprostanoligenes ATCC 51222: 53 reactions and 34 genes.
The model file names no subsystems; reactions are grouped by the subsystem or pathway that their identifiers have in BiGG, VMH, KEGG or MetaCyc, so a group may be only a fragment of its pathway.

1. 5 Methylthio D ribose transport inout via proton symport
   5-Methylthio-D-ribose [extracellular space] + H+ [extracellular space] <-> 5-Methylthio-D-ribose [cytosol] + H+ [cytosol]

2. 4 aminobenzoate extracellular to cytosol
   4-Aminobenzoate [extracellular space] <-> 4-Aminobenzoate [cytosol]

3. Adenosine transport in via proton symport
   Adenosine [extracellular space] + H+ [extracellular space] -> Adenosine [cytosol] + H+ [cytosol]

4. L-arabinose transport via proton symport
   L-Arabinose [extracellular space] + H+ [extracellular space] <-> L-Arabinose [cytosol] + H+ [cytosol]
   Genes: WP_078768300.1

5. Calcium efflux  via ABC system, EC 3.6.3, 3.6.3.8
   ATP [cytosol] + Calcium [cytosol] + H2O [cytosol] -> ADP [cytosol] + H+ [cytosol] + Phosphate [cytosol] + Calcium [extracellular space]
   Genes: WP_078768816.1

6. Cadmium transport out via ABC system, EC 3.6.3.46
   ATP [cytosol] + Cadmium [cytosol] + H2O [cytosol] -> ADP [cytosol] + H+ [cytosol] + Phosphate [cytosol] + Cadmium [extracellular space]
   Genes: WP_078768245.1

7. Oligo-cellulose (6) transport via ABC system
   ATP [cytosol] + H2O [cytosol] + Cellulose (n=6 repeating units) [extracellular space] -> ADP [cytosol] + H+ [cytosol] + Phosphate [cytosol] + Cellulose (n=6 repeating units) [cytosol]

8. Choline sulfate transport in via ABC system
   ATP [cytosol] + H2O [cytosol] + Choline sulfate [extracellular space] -> ADP [cytosol] + H+ [cytosol] + Phosphate [cytosol] + Choline sulfate [cytosol]

9. Citrate transport in via Mn complex
   Citrate [extracellular space] + H+ [extracellular space] + Mn2+ [extracellular space] -> Citrate [cytosol] + H+ [cytosol] + Mn2+ [cytosol]

10. Citrate transport in via Zn complex
   Citrate [extracellular space] + H+ [extracellular space] + Zinc [extracellular space] -> Citrate [cytosol] + H+ [cytosol] + Zinc [cytosol]

11. Cobalt transport via ABC system
   ATP [cytosol] + H2O [cytosol] + Co2+ [extracellular space] -> ADP [cytosol] + Co2+ [cytosol] + H+ [cytosol] + Phosphate [cytosol]
   Genes: WP_078768744.1 and WP_078768745.1 and WP_078768746.1

12. COAt
   CoA [extracellular space] <-> CoA [cytosol]

13. Copper export via ATPase, EC 3.6.3.4
   ATP [cytosol] + Cu2+ [cytosol] + H2O [cytosol] -> ADP [cytosol] + H+ [cytosol] + Phosphate [cytosol] + Cu2+ [extracellular space]
   Genes: WP_078768726.1

14. Cys Gly transport in via symport
   Cys-Gly [extracellular space] + H+ [extracellular space] -> Cys-Gly [cytosol] + H+ [cytosol]

15. Dodecanoate transport via proton symport
   Dodecanoate (n-C12:0) [periplasm] + H+ [periplasm] -> Dodecanoate (n-C12:0) [cytosol] + H+ [cytosol]

16. Dextrin transport in via proton symport
   H+ [extracellular space] + Dextrin [extracellular space] -> H+ [cytosol] + Dextrin [cytosol]

17. Iron (II) transport via ABC system
   ATP [cytosol] + H2O [cytosol] + Fe2+ [extracellular space] -> ADP [cytosol] + Fe2+ [cytosol] + H+ [cytosol] + Phosphate [cytosol]
   Genes: WP_078768829.1 or WP_078769099.1 or (WP_078767791.1 and WP_078767792.1)

18. Folate transport via proton simport
   H+ [extracellular space] + Folate [extracellular space] <-> H+ [cytosol] + Folate [cytosol]

19. D-fructose transport via PEP:Pyr PTS
   Phosphoenolpyruvate [cytosol] + D-Fructose [extracellular space] -> D-Fructose 1-phosphate [cytosol] + Pyruvate [cytosol]
   Genes: WP_078769044.1 or (WP_078769042.1 and WP_078769043.1 and WP_078769044.1)

20. D-galactose transport via ABC system, EC 3.6.3.17
   ATP [cytosol] + H2O [cytosol] + D-Galactose [extracellular space] -> ADP [cytosol] + D-Galactose [cytosol] + H+ [cytosol] + Phosphate [cytosol]
   Genes: WP_078767704.1 and WP_078767705.1 and WP_078767814.1

21. Galactitol transport via PEP:Pyr PTS
   Phosphoenolpyruvate [cytosol] + Galactitol [extracellular space] -> Galactitol 1-phosphate [cytosol] + Pyruvate [cytosol]

22. L-glutamine transport via ABC system, EC 3.6.3.21
   ATP [cytosol] + H2O [cytosol] + L-Glutamine [extracellular space] -> ADP [cytosol] + L-Glutamine [cytosol] + H+ [cytosol] + Phosphate [cytosol]
   Genes: WP_078768278.1 and WP_078768279.1 and WP_078768285.1

23. L-glutamate transport via ABC system, EC 3.6.3.21
   ATP [cytosol] + H2O [cytosol] + L-Glutamate [extracellular space] -> ADP [cytosol] + L-Glutamate [cytosol] + H+ [cytosol] + Phosphate [cytosol]
   Genes: WP_078767666.1 and WP_078768279.1

24. Glucan transport via ATP transporter
   ATP [cytosol] + H2O [cytosol] + Beta-1,3/1,4-glucan (Barley, n=6, Glc beta1->3,4 Glc) [extracellular space] -> ADP [cytosol] + H+ [cytosol] + Phosphate [cytosol] + Beta-1,3/1,4-glucan (Barley, n=6, Glc beta1->3,4 Glc) [cytosol]

25. Glucan transport via ATP transporter
   ATP [cytosol] + H2O [cytosol] + Beta-1,3/1,4-glucan (Barley, n=4, Glc beta1->3,4 Glc) [extracellular space] -> ADP [cytosol] + H+ [cytosol] + Phosphate [cytosol] + Beta-1,3/1,4-glucan (Barley, n=4, Glc beta1->3,4 Glc) [cytosol]

26. Glycine betaine transport via proton symport, reversible
   Glycine betaine [extracellular space] + H+ [extracellular space] <-> Glycine betaine [cytosol] + H+ [cytosol]

27. Glycogen transport in
   Glycogen [extracellular space] -> Glycogen [cytosol]

28. Hexadecanoate transport via proton symport
   H+ [periplasm] + Hexadecanoate (n-C16:0) [periplasm] -> H+ [cytosol] + Hexadecanoate (n-C16:0) [cytosol]
   Genes: WP_078767821.1

29. Indoleacetaldehyde transport  extracellular
   Indole 3 acetaldehyde [cytosol] <-> Indole 3 acetaldehyde [extracellular space]

30. L isoleucine reversible transport via proton symport
   H+ [extracellular space] + L-Isoleucine [extracellular space] <-> H+ [cytosol] + L-Isoleucine [cytosol]
   Genes: WP_078767733.1 and WP_078767734.1

31. L leucine reversible transport via proton symport
   H+ [extracellular space] + L-Leucine [extracellular space] <-> H+ [cytosol] + L-Leucine [cytosol]
   Genes: WP_078767733.1 and WP_078767734.1

32. Laminoribiose transport via ABC-transporter
   ATP [cytosol] + H2O [cytosol] + Laminaribiose [extracellular space] -> ADP [cytosol] + H+ [cytosol] + Phosphate [cytosol] + Laminaribiose [cytosol]

33. Malate HNa lactate antiporter
   L-Lactate [cytosol] + Sodium [cytosol] + 2 H+ [extracellular space] + L-Malate [extracellular space] -> 2 H+ [cytosol] + L-Malate [cytosol] + L-Lactate [extracellular space] + Sodium [extracellular space]

34. Maltose transport via ABC system, EC 3.6.3.19
   ATP [cytosol] + H2O [cytosol] + Maltose [extracellular space] -> ADP [cytosol] + H+ [cytosol] + Maltose [cytosol] + Phosphate [cytosol]

35. Maltotriose transport via ABC system, EC 3.6.3
   ATP [cytosol] + H2O [cytosol] + Maltotriose [extracellular space] -> ADP [cytosol] + H+ [cytosol] + Maltotriose [cytosol] + Phosphate [cytosol]

36. Mannotetraose transport via ABC transporter
   ATP [cytosol] + H2O [cytosol] + Mannotetraose [extracellular space] -> ADP [cytosol] + H+ [cytosol] + Phosphate [cytosol] + Mannotetraose [cytosol]

37. Magnesium transport in/out via permease (no H+)
   Magnesium [extracellular space] -> Magnesium [cytosol]
   Genes: WP_078767812.1 or WP_078768708.1

38. NADH: quinone oxidoreductas, NQR-type
   4 H+ [cytosol] + Sodium [cytosol] + NADH [cytosol] + Ubiquinone-8 [cytosol] -> NAD+ [cytosol] + Ubiquinol-8 [cytosol] + 3 H+ [periplasm] + Sodium [periplasm]

39. O-antigen unit (O5) translocase
   H+ [periplasm] + Undecaprenyl diphosphate galactose-rhamnose-mannose-abequose-acetyl [cytosol] -> H+ [cytosol] + Undecaprenyl diphosphate galactose-rhamnose-mannose-abequose-acetyl [periplasm]

40. O-antigen unit (O5) translocase
   Undecaprenyl diphosphate galactose-rhamnose-mannose-abequose-acetyl [periplasm] -> Undecaprenyl diphosphate galactose-rhamnose-mannose-abequose-acetyl [extracellular space]

41. Octadecanoate transport via proton symport
   H+ [periplasm] + Octadecanoate (n-C18:0) [periplasm] -> H+ [cytosol] + Octadecanoate (n-C18:0) [cytosol]

42. Octadecenoate transport via proton symport
   H+ [periplasm] + Octadecenoate (n-C18:1) [periplasm] -> H+ [cytosol] + Octadecenoate (n-C18:1) [cytosol]

43. Phosphate transport in/out via three Na+ symporter
   3 Sodium [extracellular space] + Phosphate [extracellular space] -> 3 Sodium [cytosol] + Phosphate [cytosol]
   Genes: WP_078768057.1

44. Raffinose transport in via proton symport
   H+ [extracellular space] + Raffinose [extracellular space] -> H+ [cytosol] + Raffinose [cytosol]

45. Riboflavin transport in via proton symport
   H+ [extracellular space] + Riboflavin [extracellular space] -> H+ [cytosol] + Riboflavin [cytosol]
   Genes: WP_078767844.1

46. Ferredoxin:NAD oxidoreductase ( 2 protons traslocation)
   3 H+ [cytosol] + NAD+ [cytosol] + Ferredoxin (reduced form 4:2) [cytosol] -> NADH [cytosol] + 2 H+ [extracellular space] + Ferredoxin (oxidized form 4:2) [cytosol]
   Genes: WP_078769103.1 and WP_078769110.1 and WP_078769111.1 and WP_078769112.1 and WP_078769113.1 and WP_078769114.1

47. Sulfate transport in via proton symport
   H+ [extracellular space] + Sulfate [extracellular space] -> H+ [cytosol] + Sulfate [cytosol]

48. Sulfur diffusion
   Sulfur [extracellular space] <-> Sulfur [cytosol]
   Genes: none (spontaneous)

49. Thiamine transport via ABC system
   ATP [cytosol] + H2O [cytosol] + Thiamin [extracellular space] -> ADP [cytosol] + H+ [cytosol] + Phosphate [cytosol] + Thiamin [cytosol]

50. Tetradecanoate transport via proton symport
   H+ [periplasm] + Tetradecanoate (n-C14:0) [periplasm] -> H+ [cytosol] + Tetradecanoate (n-C14:0) [cytosol]

51. L valine reversible transport via proton symport
   H+ [extracellular space] + L-Valine [extracellular space] <-> H+ [cytosol] + L-Valine [cytosol]
   Genes: WP_078767733.1 and WP_078767734.1

52. Xylotriose ABC transport
   ATP [cytosol] + H2O [cytosol] + Xylotriose [extracellular space] -> ADP [cytosol] + H+ [cytosol] + Phosphate [cytosol] + Xylotriose [cytosol]

53. Xylobiose ABC transport
   ATP [cytosol] + H2O [cytosol] + Xylobiose [extracellular space] -> ADP [cytosol] + H+ [cytosol] + Phosphate [cytosol] + Xylobiose [cytosol]

Subsystem: Transport